Organism: Lentzea waywayandensis. Proteins placed by automatic annotation (unreviewed entries).

Sub-pathway: UDP-alpha-D-glucuronate from UDP-alpha-D-glucose
Step 1 of 1: UDP-glucose 6-dehydrogenase (EC 1.1.1.22). Genes: SAMN04488564_101599 (A0A1I6CYH9)
  UDP-alpha-D-glucose + 2 NAD(+) + H2O = UDP-alpha-D-glucuronate + 2 NADH + 3 H(+) [RHEA:23596]

Pathway: UDP-alpha-D-glucuronate biosynthesis (nucleotide-sugar biosynthesis) in Lentzea waywayandensis.
